Organism: Pseudomonas berkeleyensis. Proteins placed by automatic annotation (unreviewed entries).

Member: UDP-N-acetylglucosamine diphosphorylase (EC 2.7.7.23); glucosamine-1-phosphate N-acetyltransferase (EC 2.3.1.157). Genes: glmU (HS968_26165, A0A7G5DNX6)
  N-acetyl-alpha-D-glucosamine 1-phosphate + UTP + H(+) = UDP-N-acetyl-alpha-D-glucosamine + diphosphate [RHEA:13509]
  alpha-D-glucosamine 1-phosphate + acetyl-CoA = N-acetyl-alpha-D-glucosamine 1-phosphate + CoA + H(+) [RHEA:13725]
Member: UDP-3-O-(3-hydroxymyristoyl)glucosamine N-acyltransferase (EC 2.3.1.191). Genes: lpxD (HS968_08730, A0A7G5DTQ4)
  a UDP-3-O-[(3R)-3-hydroxyacyl]-alpha-D-glucosamine + a (3R)-hydroxyacyl-[ACP] = a UDP-2-N,3-O-bis[(3R)-3-hydroxyacyl]-alpha-D-glucosamine + holo-[ACP] + H(+) [RHEA:53836]
Member: lipid-A-disaccharide synthase (EC 2.4.1.182). Genes: lpxB (HS968_08745, A0A7G5DTQ7)
  a lipid X + a UDP-2-N,3-O-bis[(3R)-3-hydroxyacyl]-alpha-D-glucosamine = a lipid A disaccharide + UDP + H(+) [RHEA:67828]

Pathway: LPS lipid A biosynthesis (bacterial outer membrane biogenesis) in Pseudomonas berkeleyensis.
